MapMan bin: RNA processing > organelle machinery > post-transcriptional gene expression regulation > plastidial transcript stability factor (HCF152)
Species: Punica granatum
Database: MapMan bin assignment (PLAZA 5.0)
Identifier: 16.11.5.4
Parent bin: RNA processing > organelle machinery > post-transcriptional gene expression regulation

Genes assigned to this bin (1):
- PGR142G0989
